Ligand: FAM19A4
Organism: Gallus gallus

Receptors in cell-cell communication lists:
1. CMKLR1: listed by ConnectomeDB2025; inferred from the human pair; PMID 25109685
2. NRXN1 (Neurexin-1 (Fragment)): listed by ConnectomeDB2025; inferred from the human pair; PMID 32706374